Organism: Oryza minuta

Inferred computationally, by protein orthology, from the curated rice pathway; names of forms and residue numbers follow that pathway's proteins.

Steps (the source gives no order):

(1) delphinidin 3,5,3'-triglucoside+caffeoyl-CoA->delphinidin 3-O-glucosyl-5-O-caffeoylglucoside-3'-O-glucoside+coenzyme A
Equation: delphinidin 3,5,3'-triglucoside + caffeoyl-CoA → delphinidin 3-O-glucosyl-5-O-caffeoylglucoside-3'-O-glucoside + CoA-SH
Location: cytosol
Catalysed by: Homologues of transferase family protein (LOC_OS04G54570.1), acyltransferase activity, transferring groups other than amino-acyl groups (EC 2.3.1)
Where:
  delphinidin 3,5,3'-triglucoside = delphinidin 3,3',5-tri-O-glucoside
  CoA-SH = coenzyme A(4-)
  Homologues of transferase family protein (LOC_OS04G54570.1) = any of MiLcomp135192_c0_seq1, MiLcomp141525_c0_seq1, MiLcomp135192_c0_seq2, MiLcomp141525_c0_seq5, MiLcomp141525_c0_seq2, MiLcomp2123706_c0_seq1

(2) delphinidin-3,5-diglucoside+caffeoyl-CoA->delphinidin 3-O-glucosyl-5-O-caffeoylglucoside+coenzyme A
Equation: delphinidin-3,5-diglucoside + caffeoyl-CoA → delphinidin 3-O-glucosyl-5-O-caffeoylglucoside + CoA-SH
Location: cytosol
Catalysed by: Homologues of transferase family protein (LOC_OS04G54570.1), anthocyanin 5-(6'''-hydroxycinnamoyltransferase) activity (EC 2.3.1.153)

Participating genes (6): MiLcomp135192_c0_seq1, MiLcomp135192_c0_seq2, MiLcomp141525_c0_seq1, MiLcomp141525_c0_seq2, MiLcomp141525_c0_seq5, MiLcomp2123706_c0_seq1

These steps make up the pathway: Gentiodelphin biosynthesis
Plant Reactome R-OMI-1119550; GO: anthocyanin-containing compound biosynthetic process (GO:0009718)

Parent pathway: Secondary metabolism